Organism: Arabidopsis thaliana
Source: MapMan bin assignment (Mercator4 X4, Ensembl Plants 39)

Genes assigned to this bin (3):
- AT1G64650 (Major facilitator superfamily protein)
- AT2G23093 (Major facilitator superfamily protein)
- AT3G49310 (Major facilitator superfamily protein)

MapMan bin: Solute transport > carrier-mediated transport > MFS superfamily > MFS-type solute transporter
Identifier: 24.2.2.15
Parent bin: Solute transport > carrier-mediated transport > MFS superfamily
